Dimethylallyl diphosphate biosynthesis in Thecamonas trahens ATCC 50062

Class: Isoprenoid biosynthesis. Proteins placed by automatic annotation (unreviewed entries).

Other members. Genes: AMSG_08047 (A0A0L0DJU3)
